A KEGG organism pathway
Organism: Candidatus Puniceispirillum marinum (Prokaryotes > Bacteria > Alphaproteobacteria > Puniceispirillum)
Genes are placed on KEGG's reference pathway by orthology. The organism may not use every step.
Only part of this genome's gene assignments is listed here.

[Interactions and regulation (reference wiring, genes placed by orthology)]
- SAR116_1871 [MMAB] activates Cob(II)alamin by binding.
- Cobamide coenzyme activates SAR116_1400 [MUT]/SAR116_1401 [MUT].

[Genes]
- SAR116_1081: hypothetical protein [K00548; EC 2.1.1.13]
- SAR116_1889: homocysteine S-methyltransferase [K00548; EC 2.1.1.13]
- SAR116_1871: hypothetical protein [K00798; EC 2.5.1.17]
- SAR116_1400: methylmalonyl-CoA mutase [K01847; EC 5.4.99.2]
- SAR116_1401: Methylmalonyl-CoA mutase [K01847; EC 5.4.99.2]

The pathway described above: Cobalamin transport and metabolism - Candidatus Puniceispirillum marinum
KEGG pathway apb04980
Class: Organismal Systems > Digestive system
